Thiamine diphosphate biosynthesis in Paraliobacillus ryukyuensis

Class: Cofactor biosynthesis. Proteins placed by automatic annotation (unreviewed entries).

Sub-pathway: 4-methyl-5-(2-phosphoethyl)-thiazole from 5-(2-hydroxyethyl)-4-methylthiazole
Step 1 of 1: hydroxyethylthiazole kinase (EC 2.7.1.50). Genes: thiM (DES48_103102, A0A366EBM7)
  5-(2-hydroxyethyl)-4-methylthiazole + ATP = 4-methyl-5-(2-phosphooxyethyl)-thiazole + ADP + H(+) [RHEA:24212]

Sub-pathway: thiamine phosphate from 4-amino-2-methyl-5-diphosphomethylpyrimidine and 4-methyl-5-(2-phosphoethyl)-thiazole
Step 1 of 1: thiamine phosphate synthase (EC 2.5.1.3). Genes: thiE (DES48_103101, A0A366ECI3)
  4-methyl-5-(2-phosphooxyethyl)-thiazole + 4-amino-2-methyl-5-(diphosphooxymethyl)pyrimidine + H(+) = thiamine phosphate + diphosphate [RHEA:22328]
  2-[(2R,5Z)-2-carboxy-4-methylthiazol-5(2H)-ylidene]ethyl phosphate + 4-amino-2-methyl-5-(diphosphooxymethyl)pyrimidine + 2 H(+) = thiamine phosphate + CO2 + diphosphate [RHEA:47844]
  2-(2-carboxy-4-methylthiazol-5-yl)ethyl phosphate + 4-amino-2-methyl-5-(diphosphooxymethyl)pyrimidine + 2 H(+) = thiamine phosphate + CO2 + diphosphate [RHEA:47848]

Sub-pathway: thiamine diphosphate from thiamine phosphate
Step 1 of 1: thiamine-phosphate kinase (EC 2.7.4.16). Genes: thiL (DES48_11923, A0A366DQ17)
  thiamine phosphate + ATP = thiamine diphosphate + ADP [RHEA:15913]

Not placed at a step:
Member: tRNA uracil 4-sulfurtransferase (EC 2.8.1.4). Genes: thiI (DES48_10444, A0A366EBF5)
  [ThiI sulfur-carrier protein]-S-sulfanyl-L-cysteine + a uridine in tRNA + 2 reduced [2Fe-2S]-[ferredoxin] + ATP + H(+) = [ThiI sulfur-carrier protein]-L-cysteine + a 4-thiouridine in tRNA + 2 oxidized [2Fe-2S]-[ferredoxin] + AMP + diphosphate [RHEA:24176]
  [ThiS sulfur-carrier protein]-C-terminal Gly-Gly-AMP + S-sulfanyl-L-cysteinyl-[cysteine desulfurase] + AH2 = [ThiS sulfur-carrier protein]-C-terminal-Gly-aminoethanethioate + L-cysteinyl-[cysteine desulfurase] + A + AMP + 2 H(+) [RHEA:43340]
Member: aminopyrimidine aminohydrolase (EC 3.5.99.2). Genes: DES48_101371 (A0A366EGU7)
  4-amino-5-aminomethyl-2-methylpyrimidine + H2O = 4-amino-5-hydroxymethyl-2-methylpyrimidine + NH4(+) [RHEA:31799]
  thiamine + H2O = 5-(2-hydroxyethyl)-4-methylthiazole + 4-amino-5-hydroxymethyl-2-methylpyrimidine + H(+) [RHEA:17509]
